Histidine metabolism in Enterovibrio nigricans DSM 22720
Subsystem of EMBL GEMs Enterovibrio nigricans DSM 22720, a genome-scale metabolic model of Enterovibrio nigricans DSM 22720. It holds 15 reactions and 18 genes.
The model file names no subsystems; reactions are grouped by the subsystem or pathway that their identifiers have in BiGG, VMH, KEGG or MetaCyc, so a group may be only a fragment of its pathway.

reaction | equation | compartment | EC | gene rule | PMID
Allantoate amidinohydrolase  reversible | Allantoate + H2O <=> (-)-Ureidoglycolate + Urea | cytosol | 3.5.3.4 | WP_078751829.1 or WP_078753991.1 | -
Phosphoribosylpyrophosphate synthetase | ATP + Alpha-D-Ribose 5-phosphate <=> AMP + H+ + 5-Phospho-alpha-D-ribose 1-diphosphate | cytosol | 2.7.6.1 | WP_067419947.1 | -
ATP phosphoribosyltransferase | ATP + 5-Phospho-alpha-D-ribose 1-diphosphate => Diphosphate + 1-(5-Phosphoribosyl)-ATP | cytosol | 2.4.2.17 | WP_078751697.1 | -
Phosphoribosyl-ATP pyrophosphatase | H2O + 1-(5-Phosphoribosyl)-ATP => H+ + Diphosphate + 1-(5-Phosphoribosyl)-AMP | cytosol | 3.6.1.31 | WP_078751690.1 | -
Phosphoribosyl-AMP cyclohydrolase | H2O + 1-(5-Phosphoribosyl)-AMP => 1-(5-Phosphoribosyl)-5-[(5-phosphoribosylamino)methylideneamino]imidazole-4-carboxamide | cytosol | 3.5.4.19 | WP_078751690.1 | -
1-(5-phosphoribosyl)-5-[(5-phosphoribosylamino)methylideneamino)imidazole-4-carboxamide isomerase | 1-(5-Phosphoribosyl)-5-[(5-phosphoribosylamino)methylideneamino]imidazole-4-carboxamide <=> 5-[(5-phospho-1-deoxyribulos-1-ylamino)methylideneamino]-1-(5-phosphoribosyl)imidazole-4-carboxamide | cytosol | 5.3.1.16 | WP_078751692.1 or WP_078752015.1 | -
Imidazole-glycerol-3-phosphate synthase | L-Glutamine + 5-[(5-phospho-1-deoxyribulos-1-ylamino)methylideneamino]-1-(5-phosphoribosyl)imidazole-4-carboxamide => 5-Amino-1-(5-Phospho-D-ribosyl)imidazole-4-carboxamide + D-erythro-1-(Imidazol-4-yl)glycerol 3-phosphate + L-Glutamate + H+ | cytosol | 4.1.3.- | WP_078751691.1 and WP_078751693.1 | -
Imidazoleglycerol-phosphate dehydratase | D-erythro-1-(Imidazol-4-yl)glycerol 3-phosphate => H2O + 3-(Imidazol-4-yl)-2-oxopropyl phosphate | cytosol | 4.2.1.19 | WP_078751694.1 | -
Histidinol-phosphate transaminase | L-Glutamate + 3-(Imidazol-4-yl)-2-oxopropyl phosphate => 2-Oxoglutarate + L-Histidinol phosphate | cytosol | 2.6.1.9 | WP_078751695.1 | -
Histidinol-phosphatase | H2O + L-Histidinol phosphate => L-Histidinol + Phosphate | cytosol | 3.1.3.15 | WP_078751694.1 or WP_078753128.1 | -
Histidinol dehydrogenase | H2O + L-Histidinol + 2 NAD+ => 3 H+ + L-Histidine + 2 NADH | cytosol | 1.1.1.23 | WP_078751696.1 or WP_078753839.1 | -
Histidase r | L-Histidine => Ammonium + Urocanate | cytosol | 4.3.1.3 | WP_078754242.1 | -
Urocanase | H2O + Urocanate => 4-Imidazolone-5-propanoate | cytosol | 4.2.1.49 | WP_078754241.1 | -
Imidazolonepropionase | H2O + 4-Imidazolone-5-propanoate => H+ + N-Formimidoyl-L-glutamate | cytosol | 3.5.2.7 | WP_078754237.1 | -
Formimidoylglutamase | H+ + H2O + N-Formimidoyl-L-glutamate => L-Glutamate + Formamide | cytosol | 3.5.3.8 | WP_078754239.1 | -

Genes: WP_078751829.1, WP_078753991.1, WP_078751697.1, WP_078754239.1, WP_078754242.1, WP_078751696.1, WP_078753839.1, WP_078751694.1, WP_078753128.1, WP_078751695.1, WP_078751691.1, WP_078751693.1, WP_078754237.1, WP_078751690.1, WP_078751692.1, WP_078752015.1, WP_067419947.1, WP_078754241.1